Organism: Anabarilius grahami. Proteins placed by automatic annotation (unreviewed entries).

Sub-pathway: L-cysteine from L-homocysteine and L-serine
Step 1 of 2: cystathionine beta-synthase (EC 4.2.1.22). Genes: DPX16_2970 (A0A3N0XIP3), DPX16_4630 (A0A3N0YC25)
  L-homocysteine + L-serine = L,L-cystathionine + H2O [RHEA:10112]
Step 2 of 2: cystathionine gamma-lyase (EC 4.4.1.1); homocysteine desulfhydrase (EC 4.4.1.2). Genes: DPX16_20766 (A0A3N0YEA7)
  L,L-cystathionine + H2O = 2-oxobutanoate + L-cysteine + NH4(+) [RHEA:14005]
  L-homoserine = 2-oxobutanoate + NH4(+) [RHEA:24923]
  L-cysteine + H2O = hydrogen sulfide + pyruvate + NH4(+) + H(+) [RHEA:24931]
  L-homocysteine + H2O = 2-oxobutanoate + hydrogen sulfide + NH4(+) + H(+) [RHEA:14501]
  L-selenocystathionine + H2O = L-selenocysteine + 2-oxobutanoate + NH4(+) [RHEA:31151]

Pathway: L-cysteine biosynthesis (amino-acid biosynthesis) in Anabarilius grahami.
